# Biosynthesis of various alkaloids - Amycolatopsis bartoniae
KEGG pathway abar00996
Organism: Amycolatopsis bartoniae (Prokaryotes > Bacteria > Actinomycetota > Amycolatopsis)
The steps and any description are KEGG's general ones. This genome's genes are matched to them by orthology.
Class: Metabolism > Biosynthesis of other secondary metabolites

Reactions:
  Feruloyl-CoA => 4-Hydroxy-3-methoxyphenyl-beta-hydroxypropanoyl-CoA. Feruloyl-CoA + H2O <=> 4-Hydroxy-3-methoxyphenyl-beta-hydroxypropanoyl-CoA (R05772, EC 4.1.2.61). Catalysed by feruloyl-CoA hydratase/lyase: AMYBAR_003750, AMYBAR_004859.
  4-Hydroxy-3-methoxyphenyl-beta-hydroxypropanoyl-CoA <=> 4-Hydroxy-3-methoxy-benzaldehyde + Acetyl-CoA (R05773, EC 4.1.2.61). Catalysed by feruloyl-CoA hydratase/lyase: AMYBAR_003750, AMYBAR_004859.
